Tricarboxylic acid cycle in Planotetraspora silvatica

Class: Carbohydrate metabolism. Proteins placed by automatic annotation (unreviewed entries).

Sub-pathway: (S)-malate from fumarate
Step 1 of 1: fumarate hydratase (EC 4.2.1.2). Genes: fumC_2 (Psi02_29200, A0A8J3UL93), fumC_1 (Psi02_17130, A0A8J3XL87)
  (S)-malate = fumarate + H2O [RHEA:12460]

Sub-pathway: isocitrate from oxaloacetate
Step 1 of 2: citrate synthase (unknown stereospecificity) (EC 2.3.3.16); citrate (Si)-synthase (EC 2.3.3.1). Genes: citZ (Psi02_36320, A0A8J3XSE1)
  oxaloacetate + acetyl-CoA + H2O = citrate + CoA + H(+) [RHEA:16845]
Step 2 of 2: aconitate hydratase (EC 4.2.1.3). Genes: Psi02_26510 (A0A8J3UM21)
  citrate = D-threo-isocitrate [RHEA:10336]

Sub-pathway: succinyl-CoA from 2-oxoglutarate (dehydrogenase route)
Step 1 of 1: dihydrolipoyllysine-residue succinyltransferase (EC 2.3.1.61); oxoglutarate dehydrogenase (succinyl-transferring) (EC 1.2.4.2). Genes: kgd (Psi02_75910, A0A8J3UTQ9)
  N(6)-[(R)-dihydrolipoyl]-L-lysyl-[protein] + succinyl-CoA = N(6)-[(R)-S(8)-succinyldihydrolipoyl]-L-lysyl-[protein] + CoA [RHEA:15213]
  N(6)-[(R)-lipoyl]-L-lysyl-[protein] + 2-oxoglutarate + H(+) = N(6)-[(R)-S(8)-succinyldihydrolipoyl]-L-lysyl-[protein] + CO2 [RHEA:12188]

Sub-pathway: succinate from succinyl-CoA (ligase route)
Step 1 of 1: succinate--CoA ligase (ADP-forming) (EC 6.2.1.5); succinate--CoA ligase (GDP-forming) (EC 6.2.1.4). Genes: sucC_2 (Psi02_47770, A0A8J3UNC4), sucD (Psi02_36180, A0A8J3XN64), sucD (Psi02_47760, A0A8J3XNB0), sucC_1 (Psi02_36170, A0A8J3XSD5)
  succinate + ATP + CoA = succinyl-CoA + ADP + phosphate [RHEA:17661]
  GTP + succinate + CoA = succinyl-CoA + GDP + phosphate [RHEA:22120]

Not placed at a step:
Other members. Genes: gltA (Psi02_66180, A0A8J3XRB5)
